Organism: Cardamine hirsuta
Source: MapMan bin assignment (PLAZA 5.0)

Subgroup 1 (4):
CARHR158390, CARHR009010, CARHR002180, CARHR250700

SMU complex (2):
CARHR066790, CARHR114530

Subgroup 3 (3):
CARHR165480, CARHR086530, CARHR194190

Subgroup 4 (5):
CARHR232910, CARHR172190, CARHR000010, CARHR264980, CARHR232900

Subgroup 5 (3):
CARHR024260, CARHR239460, CARHR117320

Subgroup 6 (3):
CARHR132250, CARHR163400, CARHR210700

Subgroup 7 (1):
CARHR070440

Subgroup 8 (2):
CARHR075900, CARHR266250

Regulatory kinase (1):
CARHR013730

Subgroup 10 (6):
CARHR057480, CARHR245390, CARHR210860, CARHR228230, CARHR215740, CARHR245400

MapMan bin: RNA processing > pre-mRNA splicing > spliceosome-associated non-snRNP factor activities
Identifier: 16.2.6
Parent bin: RNA processing > pre-mRNA splicing
Child terms with annotated genes: RNA processing > pre-mRNA splicing > spliceosome-associated non-snRNP factor activities > splicing factor (SR30/34) (4); RNA processing > pre-mRNA splicing > spliceosome-associated non-snRNP factor activities > SMU splicing factor complex (2); RNA processing > pre-mRNA splicing > spliceosome-associated non-snRNP factor activities > splicing factor (SCL28/30/33) (3); RNA processing > pre-mRNA splicing > spliceosome-associated non-snRNP factor activities > splicing factor (RS31/40/41) (5); RNA processing > pre-mRNA splicing > spliceosome-associated non-snRNP factor activities > splicing factor (RSZ21/22) (3); RNA processing > pre-mRNA splicing > spliceosome-associated non-snRNP factor activities > splicing factor (RSZ32/33) (3); RNA processing > pre-mRNA splicing > spliceosome-associated non-snRNP factor activities > splicing factor (NSR) (1); RNA processing > pre-mRNA splicing > spliceosome-associated non-snRNP factor activities > splicing factor (PTB) (2); RNA processing > pre-mRNA splicing > spliceosome-associated non-snRNP factor activities > splicing regulatory kinase (PRP4K) (1); RNA processing > pre-mRNA splicing > spliceosome-associated non-snRNP factor activities > splicing factor (SLU7) (6)
